Nitrate reduction (assimilation) in Mycobacterium sinensis

Class: Nitrogen metabolism. Proteins placed by automatic annotation (unreviewed entries).

Member: assimilatory sulfite reductase (ferredoxin) (EC 1.8.7.1). Genes: nirB (JDM601_0239, F5YYS4)
  hydrogen sulfide + 6 oxidized [2Fe-2S]-[ferredoxin] + 3 H2O = sulfite + 6 reduced [2Fe-2S]-[ferredoxin] + 7 H(+) [RHEA:23132]
